Target: Upp1
Organism: Mus musculus (translated from human by orthology)
Identifier: P52624
Protein name: Uridine phosphorylase 1

Regulation collected from pathway and interaction resources:
- Ewsr1 induces transcription of Upp1 [ExTRI, NTNU.Curated; PMID 12874036, 16537893]
- Fli1 (Friend leukemia integration 1 transcription factor) induces transcription of Upp1 [ExTRI, NTNU.Curated, RegNetwork, TRED, DoRothEA confidence D; PMID 12874036, 16537893]
- Rela (Transcription factor p65) induces transcription of Upp1 [ExTRI, TRRUST, DoRothEA confidence D; PMID 16397116, 20544543]
- Ar (Androgen receptor) regulates transcription of Upp1 [HTRIdb; PMID 20610535]
- E2f4 (Transcription factor E2F4) regulates transcription of Upp1 [HTRIdb; PMID 17531812]
- Fos (Protein c-Fos) induces transcription of Upp1 [ENCODE-proximal, ExTRI, NTNU.Curated, PAZAR, DoRothEA confidence D; PMID 16537893]
- Foxp3 (Forkhead box protein P3) regulates transcription of Upp1 [HTRIdb; PMID 20554955]
- Irf1 (Interferon regulatory factor 1) induces transcription of Upp1 [ExTRI, NTNU.Curated; PMID 20544543]
- Jun (Transcription factor Jun) induces transcription of Upp1 [NTNU.Curated; PMID 12874036]
- Nfkb1 (Nuclear factor NF-kappa-B p105 subunit) induces transcription of Upp1 [TRRUST, DoRothEA confidence D; PMID 20544543]
- Stat1 induces transcription of Upp1 [ExTRI, PAZAR, TRRUST, DoRothEA confidence A; PMID 20544543]
- Tfe3 (Transcription factor E3) induces transcription of Upp1 [ExTRI, NTNU.Curated; PMID 23288701]
- Tp53 (Cellular tumor antigen p53) represses transcription of Upp1 [ExTRI, NTNU.Curated; PMID 11559567]